Pentose phosphate pathway in Pseudolysobacter antarcticus AQ6-296

Genome GCF_004168365.1 (Gammaproteobacteria); 6 of 8 orthologous groups present.

- Zwf, Glucose-6-phosphate dehydrogenase (COG0364; EC 1.1.1.49): ELE36_RS04855 (WP_129832017.1, 492 aa), ELE36_RS06665 (WP_129832328.1, 463 aa)
  D-glucose 6-phosphate + NADP(+) = 6-phospho-D-glucono-1,5-lactone + NADPH + H(+)
- Pgl, 6-phosphogluconolactonase (COG0363; EC 3.1.1.31): ELE36_RS04850 (WP_242512368.1, 237 aa)
  6-phospho-D-glucono-1,5-lactone + H2O = 6-phospho-D-gluconate + H(+)
- Rpe, Ribulose-5-phosphate 3-epimerase (COG0036; EC 5.1.3.1): ELE36_RS17715 (WP_129835650.1, 226 aa)
  D-ribulose 5-phosphate = D-xylulose 5-phosphate
- RpiA, Ribose 5-phosphate isomerase A (COG0120; EC 5.3.1.6): ELE36_RS02685 (WP_129831624.1, 214 aa)
  aldehydo-D-ribose 5-phosphate = D-ribulose 5-phosphate
- TktA, Transketolase (COG0021; EC 2.2.1.1): ELE36_RS06675 (WP_129832330.1, 681 aa), ELE36_RS17335 (WP_129835518.1, 664 aa)
  D-sedoheptulose 7-phosphate + D-glyceraldehyde 3-phosphate = aldehydo-D-ribose 5-phosphate + D-xylulose 5-phosphate
- TalB, Transaldolase (COG0176; EC 2.2.1.2): ELE36_RS13435 (WP_129834118.1, 366 aa)
  D-sedoheptulose 7-phosphate + D-glyceraldehyde 3-phosphate = D-erythrose 4-phosphate + beta-D-fructose 6-phosphate
Not found in this genome: Gnd (COG0362), RpiB (COG0698)
